L-phenylalanine biosynthesis in Dissulfuribacter thermophilus

Class: Amino-acid biosynthesis. Proteins placed by automatic annotation (unreviewed entries).

Sub-pathway: phenylpyruvate from prephenate
Step 1 of 1: prephenate dehydratase (EC 4.2.1.51); chorismate mutase (EC 5.4.99.5). Genes: DBT_2050 (A0A1B9F3J7)
  prephenate + H(+) = 3-phenylpyruvate + CO2 + H2O [RHEA:21648]
  chorismate = prephenate [RHEA:13897]
